# Degradation of flavonoids - Schleiferilactobacillus harbinensis
KEGG pathway lhb00946
Organism: Schleiferilactobacillus harbinensis (Prokaryotes > Bacteria > Bacilli > Schleiferilactobacillus)
The steps and any description are KEGG's general ones. This genome's genes are matched to them by orthology.
Class: Metabolism > Biosynthesis of other secondary metabolites

[Reactions]
Daidzin => Daidzein. Daidzin + H2O <=> Daidzein + beta-D-Glucose (R13051, EC 3.2.1.21). Catalysed by beta-glucosidase: bglX (D1010_15350), D1010_17435, D1010_01425, D1010_03455.
Genistin => Genistein. Genistin + H2O <=> Genistein + beta-D-Glucose (R13052, EC 3.2.1.21). Catalysed by beta-glucosidase: bglX, D1010_17435, D1010_01425, D1010_03455.
Rutin => Isoquercitrin. Rutin + H2O <=> Isoquercitrin + beta-L-Rhamnose (R13063, EC 3.2.1.40). Catalysed by alpha-L-rhamnosidase: D1010_15085, D1010_02605.
Isoquercitrin => Quercetin. Isoquercitrin + H2O <=> Quercetin + beta-D-Glucose (R13065, EC 3.2.1.21). Catalysed by beta-glucosidase: bglX, D1010_17435, D1010_01425, D1010_03455.
Naringin => Naringenin 7-O-beta-D-glucoside. Naringin + H2O <=> Naringenin 7-O-beta-D-glucoside + beta-L-Rhamnose (R13064, EC 3.2.1.40). Catalysed by alpha-L-rhamnosidase: D1010_15085, D1010_02605.
Naringenin 7-O-beta-D-glucoside => Naringenin. Naringenin 7-O-beta-D-glucoside + H2O <=> Naringenin + beta-D-Glucose (R13081, EC 3.2.1.21). Catalysed by beta-glucosidase: bglX, D1010_17435, D1010_01425, D1010_03455.
